Pathway: Pentose and glucuronate interconversions - Utexia brackfieldae
KEGG pathway ubr00040
Organism: Utexia brackfieldae (Prokaryotes > Bacteria > other Gammaproteobacteria > Utexia)
Projected from a reference pathway through KEGG orthologs, so not all of it need apply to this organism.
Only part of this genome's gene assignments is listed here.
Class: Metabolism > Carbohydrate metabolism

Reactions:
- D-Glucose 1-phosphate => UDP-glucose. UTP + D-Glucose 1-phosphate <=> Diphosphate + UDP-glucose (R00289, EC 2.7.7.9). Catalysed by UTP--glucose-1-phosphate uridylyltransferase: galU (RHO15_10510).
- D-Ribulose 5-phosphate <=> D-Xylulose 5-phosphate (R01529, EC 5.1.3.1). Catalysed by ribulose-phosphate 3-epimerase: rpe (RHO15_00900).
- L-Ribulose 5-phosphate <=> L-Xylulose 5-phosphate (R03244, EC 5.1.3.22). Catalysed by L-ribulose-5-phosphate 3-epimerase: RHO15_05390.
